Glycolysis / Gluconeogenesis - Haloferax denitrificans MBLA0123
KEGG pathway hdr00010
Organism: Haloferax denitrificans MBLA0123
Genes are placed on KEGG's reference pathway by orthology. The organism may not use every step.
Only part of this genome's gene assignments is listed here.
Class: Metabolism > Carbohydrate metabolism

[Reactions]
* Phosphoenolpyruvate => Pyruvate. ATP + Pyruvate <=> ADP + Phosphoenolpyruvate (R00200, EC 2.7.1.40). Catalysed by pyruvate kinase: pyk (ACOZ39_03025).
* Enzyme N6-(dihydrolipoyl)lysine <=> Enzyme N6-(lipoyl)lysine. Enzyme N6-(dihydrolipoyl)lysine + NAD+ <=> Enzyme N6-(lipoyl)lysine + NADH + H+ (R07618, EC 1.8.1.4). Catalysed by dihydrolipoyl dehydrogenase: lpdA (ACOZ39_13820).
